Alanine, aspartate and glutamate metabolism in Photobacterium phosphoreum
Subsystem of Photobacterium_phosphoreum_MAG_01_testmultiplegenomes (TheMEMOLab/SalmonMicrobialGenomeAtlas_SMGA), a genome-scale metabolic model of Photobacterium phosphoreum. It holds 13 reactions and 18 genes.
The model file names no subsystems; reactions are grouped by the subsystem or pathway that their identifiers have in BiGG, VMH, KEGG or MetaCyc, so a group may be only a fragment of its pathway.

1. Carbon dioxide ammonia ligase ADP forming carbamate phosphorylating (R_rxn00113), EC 6.3.4.16, 6.3.4.16-
   2 ATP + H2O + CO2 + Ammonium -> 3 H+ + 2 ADP + Phosphate + Carbamoyl phosphate  (cytosol)
   Genes: Photobacterium_phosphoreum_MAG_01__testmultiplegenomes.RAST.CDS.367

2. L Asparagine amidohydrolase (R_rxn00342), EC 3.5.1.1, 3.5.1.38
   H2O + L-Asparagine -> Ammonium + L-Aspartate  (cytosol)
   Genes: Photobacterium_phosphoreum_MAG_01__testmultiplegenomes.RAST.CDS.558

3. L Aspartic acid oxygen oxidoreductase deaminating (R_rxn00262), EC 1.4.3.16, 1.4.3.2
   H2O + O2 + L-Aspartate -> Ammonium + Oxaloacetate + Hydrogen peroxide  (cytosol)
   Genes: Photobacterium_phosphoreum_MAG_01__testmultiplegenomes.RAST.CDS.351

4. L Aspartate ammonia lyase (R_rxn00347), EC 3.5.1.38, 4.3.1.1
   L-Aspartate <-> Ammonium + Fumarate  (cytosol)
   Genes: Photobacterium_phosphoreum_MAG_01__testmultiplegenomes.RAST.CDS.401

5. 2 Nomega L argininosuccinate arginine lyase fumarate forming (R_rxn00802), EC 4.3.2.1
   N(omega)-(L-Arginino)succinate <-> Fumarate + L-Arginine  (cytosol)
   Genes: Photobacterium_phosphoreum_MAG_01__testmultiplegenomes.RAST.CDS.201

6. L Citrulline L aspartate ligase AMP forming (R_rxn01434), EC 6.3.4.5
   ATP + L-Aspartate + L-Citrulline -> 2 H+ + Diphosphate + AMP + N(omega)-(L-Arginino)succinate  (cytosol)
   Genes: Photobacterium_phosphoreum_MAG_01__testmultiplegenomes.RAST.CDS.200

7. L Glutamate NADP plus oxidoreductase transaminating (R_rxn00085), EC 1.4.1.13
   NADP+ + 2 L-Glutamate <-> H+ + NADPH + 2-Oxoglutarate + L-Glutamine  (cytosol)
   Genes: (Photobacterium_phosphoreum_MAG_01__testmultiplegenomes.RAST.CDS.1225 or Photobacterium_phosphoreum_MAG_01__testmultiplegenomes.RAST.CDS.1223) and (Photobacterium_phosphoreum_MAG_01__testmultiplegenomes.RAST.CDS.1224 or Photobacterium_phosphoreum_MAG_01__testmultiplegenomes.RAST.CDS.1222)

8. L Glutamate NADP plus oxidoreductase deaminating (R_rxn00184), EC 1.4.1.3, 1.4.1.4
   H2O + NADP+ + L-Glutamate <-> H+ + Ammonium + NADPH + 2-Oxoglutarate  (cytosol)
   Genes: (Photobacterium_phosphoreum_MAG_01__testmultiplegenomes.RAST.CDS.1223 or Photobacterium_phosphoreum_MAG_01__testmultiplegenomes.RAST.CDS.1225) or (Photobacterium_phosphoreum_MAG_01__testmultiplegenomes.RAST.CDS.1222 or Photobacterium_phosphoreum_MAG_01__testmultiplegenomes.RAST.CDS.1224)

9. L Alanine 2 oxoglutarate aminotransferase (R_rxn00191), EC 2.6.1.2
   2-Oxoglutarate + L-Alanine <-> Pyruvate + L-Glutamate  (cytosol)
   Genes: Photobacterium_phosphoreum_MAG_01__testmultiplegenomes.RAST.CDS.593

10. L Glutamate ammonia ligase ADP forming (R_rxn00187), EC 6.3.1.2
   ATP + Ammonium + L-Glutamate -> H+ + ADP + Phosphate + L-Glutamine  (cytosol)
   Genes: Photobacterium_phosphoreum_MAG_01__testmultiplegenomes.RAST.CDS.958

11. L Glutamine amidohydrolase (R_rxn00189), EC 3.5.1.2, 3.5.1.38, 6.3.5.4
   H2O + L-Glutamine -> Ammonium + L-Glutamate  (cytosol)
   Genes: (Photobacterium_phosphoreum_MAG_01__testmultiplegenomes.RAST.CDS.479 or Photobacterium_phosphoreum_MAG_01__testmultiplegenomes.RAST.CDS.793) or Photobacterium_phosphoreum_MAG_01__testmultiplegenomes.RAST.CDS.1272 or Photobacterium_phosphoreum_MAG_01__testmultiplegenomes.RAST.CDS.1271

12. L glutamate 1 carboxy lyase 4 aminobutanoate forming (R_rxn00194), EC 4.1.1.15
   H+ + L-Glutamate -> CO2 + 4-Aminobutanoate  (cytosol)
   Genes: Photobacterium_phosphoreum_MAG_01__testmultiplegenomes.RAST.CDS.478

13. L glutamine D fructose 6 phosphate isomerase deaminating (R_rxn00555), EC 2.6.1.16
   L-Glutamine + D-Fructose 6-phosphate <-> L-Glutamate + D-Glucosamine 6-phosphate  (cytosol)
   Genes: Photobacterium_phosphoreum_MAG_01__testmultiplegenomes.RAST.CDS.897

Genes: Photobacterium_phosphoreum_MAG_01__testmultiplegenomes.RAST.CDS.1225, Photobacterium_phosphoreum_MAG_01__testmultiplegenomes.RAST.CDS.1223, Photobacterium_phosphoreum_MAG_01__testmultiplegenomes.RAST.CDS.1224, Photobacterium_phosphoreum_MAG_01__testmultiplegenomes.RAST.CDS.1222, Photobacterium_phosphoreum_MAG_01__testmultiplegenomes.RAST.CDS.367, Photobacterium_phosphoreum_MAG_01__testmultiplegenomes.RAST.CDS.958, Photobacterium_phosphoreum_MAG_01__testmultiplegenomes.RAST.CDS.479, Photobacterium_phosphoreum_MAG_01__testmultiplegenomes.RAST.CDS.793, Photobacterium_phosphoreum_MAG_01__testmultiplegenomes.RAST.CDS.1272, Photobacterium_phosphoreum_MAG_01__testmultiplegenomes.RAST.CDS.1271, Photobacterium_phosphoreum_MAG_01__testmultiplegenomes.RAST.CDS.593, Photobacterium_phosphoreum_MAG_01__testmultiplegenomes.RAST.CDS.478, Photobacterium_phosphoreum_MAG_01__testmultiplegenomes.RAST.CDS.351, Photobacterium_phosphoreum_MAG_01__testmultiplegenomes.RAST.CDS.558, Photobacterium_phosphoreum_MAG_01__testmultiplegenomes.RAST.CDS.401, Photobacterium_phosphoreum_MAG_01__testmultiplegenomes.RAST.CDS.897, Photobacterium_phosphoreum_MAG_01__testmultiplegenomes.RAST.CDS.201, Photobacterium_phosphoreum_MAG_01__testmultiplegenomes.RAST.CDS.200